Selenocysteinyl-tRNA(Sec) biosynthesis in Kushneria indalinina DSM 14324

Class: Aminoacyl-tRNA biosynthesis. Proteins placed by automatic annotation (unreviewed entries).

Sub-pathway: L-seryl-tRNA(Sec) from L-serine and tRNA(Sec)
Step 1 of 1: serine--tRNA ligase (EC 6.1.1.11). Genes: serS (C8D72_0657, A0A3D9DYZ2)
  tRNA(Sec) + L-serine + ATP = L-seryl-tRNA(Sec) + AMP + diphosphate + H(+) [RHEA:42580]
  tRNA(Ser) + L-serine + ATP = L-seryl-tRNA(Ser) + AMP + diphosphate + H(+) [RHEA:12292]

Sub-pathway: selenocysteinyl-tRNA(Sec) from L-seryl-tRNA(Sec) (bacterial route)
Step 1 of 1: L-seryl-tRNA(Sec) selenium transferase (EC 2.9.1.1). Genes: selA (C8D72_2210, A0A3D9DXE6)
  L-seryl-tRNA(Sec) + selenophosphate + H(+) = L-selenocysteinyl-tRNA(Sec) + phosphate [RHEA:22728]
